Organism: Aptenodytes forsteri. Proteins placed by automatic annotation (unreviewed entries).

Member: glutathione gamma-glutamate hydrolase (EC 3.4.19.13); gamma-glutamyltransferase (EC 2.3.2.2); leukotriene-C4 hydrolase (EC 3.4.19.14). Genes: AS27_08978 (A0A087R3F3)
  glutathione + H2O = L-cysteinylglycine + L-glutamate [RHEA:28807]
  an N-terminal (5-L-glutamyl)-[peptide] + an alpha-amino acid = 5-L-glutamyl amino acid + an N-terminal L-alpha-aminoacyl-[peptide] [RHEA:23904]
  an S-substituted glutathione + H2O = an S-substituted L-cysteinylglycine + L-glutamate [RHEA:59468]
  leukotriene C4 + H2O = leukotriene D4 + L-glutamate [RHEA:31563]
  S-[(2E,6E,10E)-geranylgeranyl]-L-glutathione + H2O = S-[(2E,6E,10E)-geranylgeranyl]-L-cysteinylglycine + L-glutamate [RHEA:65120]
Member: glutathione gamma-glutamate hydrolase (EC 3.4.19.13); gamma-glutamyltransferase (EC 2.3.2.2). Genes: AS27_08979 (A0A087R3F4), AS27_09852 (A0A087R9P5)
  an S-substituted glutathione + H2O = an S-substituted L-cysteinylglycine + L-glutamate [RHEA:59468]
  an N-terminal (5-L-glutamyl)-[peptide] + an alpha-amino acid = 5-L-glutamyl amino acid + an N-terminal L-alpha-aminoacyl-[peptide] [RHEA:23904]
  glutathione + H2O = L-cysteinylglycine + L-glutamate [RHEA:28807]

Pathway: glutathione metabolism (sulfur metabolism) in Aptenodytes forsteri.
